Acarbose and validamycin biosynthesis - Mixta hanseatica
KEGG pathway mhan00525
Organism: Mixta hanseatica (Prokaryotes > Bacteria > Enterobacteria > Mixta)
Derived from the reference map by orthology, which does not show that the pathway is active here.
Class: Metabolism > Biosynthesis of other secondary metabolites

Reactions
D-Glucose 1-phosphate => dTDP-glucose. dTTP + D-Glucose 1-phosphate <=> Diphosphate + dTDP-glucose (R02328, EC 2.7.7.24). Catalysed by glucose-1-phosphate thymidylyltransferase: rfbA (K6958_12335), rfbA (K6958_19220).
dTDP-glucose => dTDP-4-oxo-6-deoxy-D-glucose. dTDP-glucose <=> dTDP-4-oxo-6-deoxy-D-glucose + H2O (R06513, EC 4.2.1.46). Catalysed by dTDP-glucose 4,6-dehydratase: rfbB (K6958_19225).

Compounds on the reference map, across all species
D-Glucose 1-phosphate; dTDP-glucose; dTDP-4-amino-4,6-dideoxy-D-glucose; Acarbose; dTDP-4-oxo-6-deoxy-D-glucose; Validamycin A; 2-epi-5-epi-Valiolone; 2-epi-5-epi-Valiolone 7-phosphate; 5-epi-Valiolone 7-phosphate; 5-epi-Valiolone; 2-Keto-5-epi-valiolone; Valienone; Valienone 7-phosphate; Salbostatin; Cetoniacytone A; Validoxylamine A; alpha-D-Sedoheptulopyranose 7-phosphate; Acarbose 7IV-phosphate; 5-epi-Valiolol 7-phosphate; 1-epi-Valienol 7-phosphate; 1,7-Diphospho-1-epi-valienol; NDP-1-epi-valienol 7-phosphate; dTDP-acarviose-7-phosphate; 1-epi-Valienol 1-phosphate; NDP-1-epi-valienol; Salbostatin 6'-phosphate; Validamine 7-phosphate; Validone 7-phosphate; Validoxylamine A 7'-phosphate; 2-Amino-5-epi-valiolone; 2-Aminovalienone; Cetoniacytone B; Validamycin B; Valienol 1-phosphate; GDP-valienol; Valienol 7-phosphate

Related pathways
Pentose phosphate pathway; Amino sugar and nucleotide sugar metabolism
